Glycolysis in Lyngbya aestuarii BL J

Class: Carbohydrate degradation. Proteins placed by automatic annotation (unreviewed entries).

Sub-pathway: D-glyceraldehyde 3-phosphate and glycerone phosphate from D-glucose
Step 2 of 4: glucose-6-phosphate isomerase (EC 5.3.1.9). Genes: pgi (M595_3619, U7QGK9)
  alpha-D-glucose 6-phosphate = beta-D-fructose 6-phosphate [RHEA:11816]
Step 3 of 4: 6-phosphofructokinase (EC 2.7.1.11). Genes: pfkA (M595_3444, U7QHP6)
  beta-D-fructose 6-phosphate + ATP = beta-D-fructose 1,6-bisphosphate + ADP + H(+) [RHEA:16109]
Step 4 of 4: fructose-bisphosphate aldolase (EC 4.1.2.13). Genes: fba (M595_2689, U7QJ17)
  beta-D-fructose 1,6-bisphosphate = D-glyceraldehyde 3-phosphate + dihydroxyacetone phosphate [RHEA:14729]

Sub-pathway: D-glyceraldehyde 3-phosphate from glycerone phosphate
Step 1 of 1: triose-phosphate isomerase (EC 5.3.1.1). Genes: tpiA (M595_5671, U7Q9B1)
  D-glyceraldehyde 3-phosphate = dihydroxyacetone phosphate [RHEA:18585]

Sub-pathway: pyruvate from D-glyceraldehyde 3-phosphate
Step 2 of 5: phosphoglycerate kinase (EC 2.7.2.3). Genes: pgk (M595_4535, U7QEL4)
  (2R)-3-phosphoglycerate + ATP = (2R)-3-phospho-glyceroyl phosphate + ADP [RHEA:14801]
Step 3 of 5: phosphoglycerate mutase (2,3-diphosphoglycerate-dependent) (EC 5.4.2.11); phosphoglycerate mutase (2,3-diphosphoglycerate-independent) (EC 5.4.2.12). Genes: gpmI (M595_2413, U7QKG3)
  (2R)-2-phosphoglycerate = (2R)-3-phosphoglycerate [RHEA:15901]
Step 4 of 5: phosphopyruvate hydratase (EC 4.2.1.11). Genes: eno (M595_4396, U7QCP1)
  (2R)-2-phosphoglycerate = phosphoenolpyruvate + H2O [RHEA:10164]
Step 5 of 5: pyruvate kinase (EC 2.7.1.40). Genes: M595_5132 (U7QAU5), M595_4695 (U7QFW4), M595_1890 (U7QNW8)
  pyruvate + ATP = phosphoenolpyruvate + ADP + H(+) [RHEA:18157]
